SNARE interactions in vesicular transport - Populus alba (white poplar)
KEGG pathway palz04130
Organism: Populus alba (white poplar) (Eukaryotes > Plants > Eudicots > Willow family)
The steps and any description are KEGG's general ones. This genome's genes are matched to them by orthology.
Class: Genetic Information Processing > Folding, sorting and degradation

[Interactions and regulation (reference wiring, genes placed by orthology)]
  118034335 [YKT6]/118043790 [YKT6] activates the complex of 118043009 [VTI1] group (118043009 [VTI1], 118049537 [VTI1], 118055170 [VTI1], 118062509 [VTI1]) + 118033180 [SYP5] group (118033180 [SYP5], 118033184 [SYP5], 118052992 [SYP5], 118052993 [SYP5]).
  118036711 [SFT1] activates the complex of 118034335 [YKT6]/118043790 [YKT6] + 118034066 [GOSR1] group (118034066 [GOSR1], 118041330 [GOSR1], 118042208 [GOSR1], 118054646 [GOSR1]) + 118043333 [STX5]/118047983 [STX5]/118054128 [STX5].
  118049422 [BET1]/118061563 [BET1]/118062201 [BET1] activates the complex of 118034926 [SEC22]/118038042 [SEC22]/118060512 [SEC22] + 118036384 [GOSR2] + 118043333 [STX5]/118047983 [STX5]/118054128 [STX5].
  118034926 [SEC22]/118038042 [SEC22]/118060512 [SEC22] activates the complex of 118048932 [SEC20] + 118052030 [USE1] + 118052320 [STX18]/118059640 [STX18].

[Genes]
  118028955: vesicle-associated membrane protein 722 [K08515]
  118031433: syntaxin-124-like [K08486]
  118031641: syntaxin-61 [K08500]
  118032146: syntaxin-132-like [K08486]
  118033048: syntaxin-61 [K08500]
  118033180: syntaxin-51 [K08503]
  118033184: syntaxin-52 [K08503]
  118034066: Golgi SNAP receptor complex member 1-1 [K08495]
  118034335: VAMP-like protein YKT61 [K08516]
  118034926: 25.3 kDa vesicle transport protein SEC22-1 [K08517]
  118035484: syntaxin-71 [K08506]
  118036384: membrin-11 [K08496]
  118036526: syntaxin-related protein KNOLLE-like [K08486]
  118036711: bet1-like protein At4g14600 [K08505]
  118038042: 25.3 kDa vesicle transport protein SEC22-1 [K08517]
  118039449: vesicle-associated membrane protein 724 [K08515]
  118041330: Golgi SNAP receptor complex member 1-2 [K08495]
  118041618: syntaxin-71 [K08506]
  118042208: Golgi SNAP receptor complex member 1-2 [K08495]
  118043009: vesicle transport v-SNARE 12 [K08493]
  118043333: syntaxin-31 [K08490]
  118043790: VAMP-like protein YKT61 [K08516]
  118043806: syntaxin-121-like [K08486]
  118045175: vesicle-associated membrane protein 727 [K08515]
  118045931: syntaxin-71 [K08506]
  118046831: tlg2p-like protein a [K08489]
  118046972: vesicle-associated membrane protein 714-like [K08515]
  118047374: syntaxin-124-like [K08486]
  118047690: tlg2p-like protein a [K08489]
  118047983: syntaxin-32 [K08490]
  118048571: syntaxin-71 [K08506]
  118048932: uncharacterized protein [K08497]
  118049422: bet1-like SNARE 1-1 isoform X1 [K08504]
  118049537: vesicle transport v-SNARE 13 [K08493]
  118049873: vesicle-associated membrane protein 722 [K08515]
  118050261: vesicle-associated membrane protein 711-like [K08515]
  118050945: syntaxin-121-like [K08486]
  118051248: vesicle-associated membrane protein 711 [K08515]
  118052030: uncharacterized protein isoform X1 [K08507]
  118052077: vesicle-associated membrane protein 711-like [K08515]
  118052320: LOW QUALITY PROTEIN: syntaxin-81 [K08492]
  118052992: syntaxin-52-like [K08503]
  118052993: syntaxin-52-like [K08503]
  118053823: vesicle-associated membrane protein 714 [K08515]
  118054128: syntaxin-32 [K08490]
  118054346: vesicle-associated membrane protein 721 isoform X1 [K08515]
  118054646: Golgi SNAP receptor complex member 1-1 [K08495]
  118054896: syntaxin-related protein KNOLLE-like isoform X1 [K08486]
  118055170: vesicle transport v-SNARE 13 [K08493]
  118055662: syntaxin-132-like [K08486]
  118056759: syntaxin-132-like [K08486]
  118058906: syntaxin-112-like [K08486]
  118059640: syntaxin-81 [K08492]
  118060090: vesicle-associated membrane protein 727 [K08515]
  118060512: 25.3 kDa vesicle transport protein SEC22-1 [K08517]
  118060667: vesicle-associated membrane protein 722 [K08515]
  118060956: tlg2p-like protein a [K08489]
  118061530: vesicle-associated membrane protein 722 [K08515]
  118061563: bet1-like SNARE 1-2 isoform X1 [K08504]
  118062201: bet1-like SNARE 1-1 [K08504]
  118062509: vesicle transport v-SNARE 12 [K08493]
  118063338: syntaxin-112-like [K08486]
